A KEGG organism pathway
Organism: Thermococcus peptonophilus (Prokaryotes > Archaea > Methanobacteriota > Thermococcus)
Projected from a reference pathway through KEGG orthologs, so not all of it need apply to this organism.
Only part of this genome's gene assignments is listed here.

## Reactions
5-Oxoproline => L-Glutamate. ATP + 5-Oxoproline + 2 H2O <=> ADP + Orthophosphate + L-Glutamate (R00251, EC 3.5.2.9). Catalysed by 5-oxoprolinase (ATP-hydrolysing) subunit A: A0127_02620.
Putrescine => Spermidine. S-Adenosylmethioninamine + Putrescine <=> 5'-Methylthioadenosine + Spermidine (R01920, EC 2.5.1.16). Catalysed by spermidine synthase: A0127_03405.
Cadaverine => Aminopropylcadaverine. S-Adenosylmethioninamine + Cadaverine <=> 5'-Methylthioadenosine + Aminopropylcadaverine (R08359, EC 2.5.1.16). Catalysed by spermidine synthase: A0127_03405.

The pathway described above: Glutathione metabolism - Thermococcus peptonophilus
KEGG pathway tpep00480
Class: Metabolism > Metabolism of other amino acids
